Organism: Mycobacterium parascrofulaceum ATCC BAA-614. Proteins placed by automatic annotation (unreviewed entries).

Sub-pathway: L-tryptophan from chorismate
Step 1 of 5: anthranilate synthase (EC 4.1.3.27). Genes: trpE (HMPREF0591_0489, D5P2U5)
  chorismate + L-glutamine = anthranilate + pyruvate + L-glutamate + H(+) [RHEA:21732]
Step 2 of 5: anthranilate phosphoribosyltransferase (EC 2.4.2.18). Genes: trpD (HMPREF0591_1948, D5P704)
  N-(5-phospho-beta-D-ribosyl)anthranilate + diphosphate = 5-phospho-alpha-D-ribose 1-diphosphate + anthranilate [RHEA:11768]
Step 3 of 5: phosphoribosylanthranilate isomerase (EC 5.3.1.24); 1-(5-phosphoribosyl)-5-[(5-phosphoribosylamino)methylideneamino]imidazole-4-carboxamide isomerase (EC 5.3.1.16). Genes: priA (HMPREF0591_0482, D5P2T8)
  N-(5-phospho-beta-D-ribosyl)anthranilate = 1-(2-carboxyphenylamino)-1-deoxy-D-ribulose 5-phosphate [RHEA:21540]
  1-(5-phospho-beta-D-ribosyl)-5-[(5-phospho-beta-D-ribosylamino)methylideneamino]imidazole-4-carboxamide = 5-[(5-phospho-1-deoxy-D-ribulos-1-ylimino)methylamino]-1-(5-phospho-beta-D-ribosyl)imidazole-4-carboxamide [RHEA:15469]
Step 4 of 5: indole-3-glycerol-phosphate synthase (EC 4.1.1.48). Genes: trpC (HMPREF0591_0491, D5P2U7)
  1-(2-carboxyphenylamino)-1-deoxy-D-ribulose 5-phosphate + H(+) = (1S,2R)-1-C-(indol-3-yl)glycerol 3-phosphate + CO2 + H2O [RHEA:23476]
Step 5 of 5: tryptophan synthase (EC 4.2.1.20). Genes: trpB (HMPREF0591_0492, D5P2U8), trpA (HMPREF0591_0493, D5P2U9)
  (1S,2R)-1-C-(indol-3-yl)glycerol 3-phosphate + L-serine = D-glyceraldehyde 3-phosphate + L-tryptophan + H2O [RHEA:10532]

Pathway: L-tryptophan biosynthesis (amino-acid biosynthesis) in Mycobacterium parascrofulaceum ATCC BAA-614.
